S-adenosyl-L-methionine biosynthesis in Silvimonas terrae

Class: Amino-acid biosynthesis. Proteins placed by automatic annotation (unreviewed entries).

Sub-pathway: S-adenosyl-L-methionine from L-methionine
Step 1 of 1: methionine adenosyltransferase (EC 2.5.1.6). Genes: metK (HNQ50_003907, A0A840RLV7)
  L-methionine + ATP + H2O = S-adenosyl-L-methionine + phosphate + diphosphate [RHEA:21080]
